Asparagine biosynthesis in Fermentimonas caenicola

Genome GCA_000953535.1 (Bacteroidota); 2 of 2 orthologous groups present.

- AsnA, Asparagine synthetase A (COG2502; EC 6.3.1.1): ING2E5B_1032 (CEA15785.1, 350 aa)
  L-aspartate + NH4(+) + ATP = L-asparagine + AMP + diphosphate + H(+)
- AsnB, Asparagine synthetase B (glutamine-hydrolyzing) (COG0367; EC 6.3.5.4): ING2E5B_1879 (CEA16617.1, 550 aa)
  L-aspartate + L-glutamine + ATP + H2O = L-asparagine + L-glutamate + AMP + diphosphate + H(+)
